AGORA2 Streptococcus gallolyticus subsp gallolyticus ATCC BAA 2069: NAD metabolism
Organism: Streptococcus gallolyticus subsp gallolyticus ATCC BAA 2069
18 reactions and 20 genes.

reaction | equation | compartment | EC | gene rule | PMID
L-aspartate oxidase | L-aspartate + Water + O2 => Hydrogen peroxide + Ammonium + Oxaloacetate | cytosol | 1.4.3.16 | WP_013643431.1 or SGGBAA2069_RS09665 | -
L-aspartate oxidase | L-aspartate + Fumarate => proton + Iminoaspartate + Succinate | cytosol | 1.4.3.16 | - | -
quinolinate synthase | Dihydroxyacetone phosphate + Iminoaspartate => 2 Water + hydrogenphosphate + quinolinate(2-) | cytosol | 4.1.99.- | 990317.3.1880.peg | -
Nicotinate-Nucleotide Diphosphorylase (Carboxylating) | 2 proton + 5-Phospho-alpha-D-ribose 1-diphosphate + quinolinate(2-) => Carbon dioxide + Nicotinate D-ribonucleotide + Diphosphate | cytosol | 2.4.2.19 | 990317.3.1878.peg | -
Nicotinate-Nucleotide Adenylyltransferase | ATP + proton + Nicotinate D-ribonucleotide => Deamino-NAD+ + Diphosphate | cytosol | 2.7.7.1, 2.7.7.18 | 990317.3.1810.peg | -
NAD synthase (nh3) | ATP + Deamino-NAD+ + Ammonium => AMP + proton + Nicotinamide adenine dinucleotide + Diphosphate | cytosol | 6.3.1.5, 6.3.5.1 | 990317.3.407.peg | -
NAD Synthase (Glutamine-Hydrolysing) | ATP + Deamino-NAD+ + L-glutamine + Water => AMP + L-glutamate + proton + Nicotinamide adenine dinucleotide + Diphosphate | cytosol | 6.3.5.1 | WP_013642620.1 | -
Nicotinate-nucleotide dimethylbenzimidazole phosphoribosyltransferase | 5,6-Dimethylbenzimidazole + Nicotinate D-ribonucleotide => N1-(5-Phospho-alpha-D-ribosyl)-5,6-dimethylbenzimidazole + proton + Nicotinate | cytosol | 2.4.2.21 | - | -
NAPRTase | proton + Nicotinate + 5-Phospho-alpha-D-ribose 1-diphosphate => Nicotinate D-ribonucleotide + Diphosphate | cytosol | 2.4.2.11 | WP_013642729.1 or SGGBAA2069_RS02370 | -
nucleotide phosphatase | proton + Nicotinate + alpha-D-Ribose 1-phosphate <=> Nicotinate D-ribonucleoside + hydrogenphosphate | cytosol | 2.4.2.1 | (SGGBAA2069_RS00330 or SGGBAA2069_RS04875 or SGGBAA2069_RS04860) or (deoD or WP_012961868.1) | -
L-aspartate oxidase | L-aspartate + O2 => Hydrogen peroxide + proton + Iminoaspartate | cytosol | 1.4.3.16 | 990317.3.1879.peg | -
NAD Kinase | ATP + Nicotinamide adenine dinucleotide => ADP + proton + Nicotinamide adenine dinucleotide phosphate | cytosol | 2.7.1.23 | SGGBAA2069_RS05255 | -
NAD kinase (dTTP) | dTTP + Nicotinamide adenine dinucleotide => dTDP + proton + Nicotinamide adenine dinucleotide phosphate | cytosol | 2.7.1.23 | SGGBAA2069_RS05255 | -
nicotinamide-nucleotide adenylyltransferase | ATP + proton + NMN => Nicotinamide adenine dinucleotide + Diphosphate | cytosol | 2.7.7.1, 2.7.7.18 | SGGBAA2069_RS09320 | -
NMN phosphatase | ADP + proton + NMN => ATP + N-Ribosylnicotinamide | cytosol | 3.1.3.2 | SGGBAA2069_RS06020 | -
Purine-Nucleoside Phosphorylase | hydrogenphosphate + N-Ribosylnicotinamide <=> proton + Nicotinamide + alpha-D-Ribose 1-phosphate | cytosol | 2.4.2.-, 2.4.2.1 | (SGGBAA2069_RS04875 or SGGBAA2069_RS04860 or SGGBAA2069_RS00330) or SGGBAA2069_RS04860 or (deoD or WP_012961868.1) | -
nicotinamidase | Water + Nicotinamide => Nicotinate + Ammonium | cytosol | 3.5.1.19 | SGGBAA2069_RS09370 | -
NADH peroxidase | Hydrogen peroxide + proton + Nicotinamide adenine dinucleotide - reduced => 2 Water + Nicotinamide adenine dinucleotide | cytosol | - | SGGBAA2069_RS05870 or SGGBAA2069_RS05870 | -

Genes: WP_013643431.1, SGGBAA2069_RS09665, 990317.3.1879.peg, SGGBAA2069_RS05255, 990317.3.407.peg, WP_013642620.1, WP_013642729.1, SGGBAA2069_RS02370, SGGBAA2069_RS09320, SGGBAA2069_RS06020, SGGBAA2069_RS09370, 990317.3.1810.peg, 990317.3.1878.peg, SGGBAA2069_RS00330, SGGBAA2069_RS04875, SGGBAA2069_RS04860, deoD, WP_012961868.1, SGGBAA2069_RS05870, 990317.3.1880.peg